Carbohydrate metabolism > sucrose metabolism > biosynthesis > cytosolic UDP-glucose pyrophosphorylase
Citrus clementina, MapMan bin assignment (PLAZA 5.0)

Identifier: 3.1.2.6
Parent bin: Carbohydrate metabolism > sucrose metabolism > biosynthesis

Genes assigned to this bin (2):
- LOC18039774 (UTP--glucose-1-phosphate uridylyltransferase)
- LOC18050221 (UTP--glucose-1-phosphate uridylyltransferase)
